# Carbohydrate metabolism > fermentation > lactic acid fermentation

Organism: Coffea canephora
Source: MapMan bin assignment (PLAZA 5.0)

Carbohydrate metabolism > fermentation > lactic acid fermentation > L-lactate dehydrogenase (2):
Cc08_g12720 Cc08_g12710

Identifier: 3.11.2
Parent bin: Carbohydrate metabolism > fermentation
Child terms with annotated genes: Carbohydrate metabolism > fermentation > lactic acid fermentation > L-lactate dehydrogenase (2)
